Aminoacyl-tRNA synthetases in Caballeronia insecticola RPE64

Genome GCF_000402035.1 (Betaproteobacteria); 22 of 26 orthologous groups present.

- AlaS, Alanyl-tRNA synthetase (COG0013; EC 6.1.1.7): BRPE64_RS09125 (WP_016345802.1, 874 aa)
  tRNA(Ala) + L-alanine + ATP = L-alanyl-tRNA(Ala) + AMP + diphosphate
- ArgS, Arginyl-tRNA synthetase (COG0018; EC 6.1.1.19): BRPE64_RS00680 (WP_016344062.1, 594 aa)
  tRNA(Arg) + L-arginine + ATP = L-arginyl-tRNA(Arg) + AMP + diphosphate
- AspS, Aspartyl-tRNA synthetase (COG0173; EC 6.1.1.12): BRPE64_RS01445 (WP_044041086.1, 600 aa)
  tRNA(Asp) + L-aspartate + ATP = L-aspartyl-tRNA(Asp) + AMP + diphosphate
- CysS, Cysteinyl-tRNA synthetase (COG0215; EC 6.1.1.16): BRPE64_RS08600 (WP_044041409.1, 465 aa)
  tRNA(Cys) + L-cysteine + ATP = L-cysteinyl-tRNA(Cys) + AMP + diphosphate
- GatA, Asp-tRNAAsn/Glu-tRNAGln amidotransferase A subunit or related amidase (COG0154; EC 6.3.5.7): BRPE64_RS00240 (WP_016343970.1, 498 aa), BRPE64_RS03840 (WP_044041226.1, 459 aa), BRPE64_RS20980 (WP_016346850.1, 598 aa), BRPE64_RS21585 (WP_232519294.1, 430 aa), BRPE64_RS22355 (WP_016347141.1, 467 aa), BRPE64_RS24195 (WP_016347536.1, 383 aa), BRPE64_RS24205 (WP_016347538.1, 474 aa), BRPE64_RS26420 (WP_044043322.1, 490 aa), BRPE64_RS30805 (WP_016355594.1, 460 aa), BRPE64_RS31620 (WP_051180625.1, 483 aa), BRPE64_RS32165 (WP_069915737.1, 423 aa)
  L-glutamyl-tRNA(Gln) + L-glutamine + ATP + H2O = L-glutaminyl-tRNA(Gln) + L-glutamate + ADP + phosphate + H(+)
- GatB, Asp-tRNAAsn/Glu-tRNAGln amidotransferase B subunit (COG0064): BRPE64_RS00245 (WP_044041013.1, 489 aa)
- GatC, Asp-tRNAAsn/Glu-tRNAGln amidotransferase C subunit (COG0721): BRPE64_RS00235 (WP_044041012.1, 99 aa)
- GlyS, Glycyl-tRNA synthetase beta subunit (COG0751; EC 6.1.1.14): BRPE64_RS01975 (WP_016344335.1, 699 aa)
  tRNA(Gly) + glycine + ATP = glycyl-tRNA(Gly) + AMP + diphosphate
- GlyQ, Glycyl-tRNA synthetase alpha subunit (COG0752; EC 6.1.1.14): BRPE64_RS01980 (WP_084675751.1, 342 aa)
  tRNA(Gly) + glycine + ATP = glycyl-tRNA(Gly) + AMP + diphosphate
- HisS, Histidyl-tRNA synthetase (COG0124; EC 6.1.1.21): BRPE64_RS07590 (WP_016345495.1, 449 aa)
  tRNA(His) + L-histidine + ATP = L-histidyl-tRNA(His) + AMP + diphosphate + H(+)
- IleS, Isoleucyl-tRNA synthetase (COG0060; EC 6.1.1.5): BRPE64_RS02760 (WP_016344495.1, 943 aa)
  tRNA(Ile) + L-isoleucine + ATP = L-isoleucyl-tRNA(Ile) + AMP + diphosphate
- LeuS, Leucyl-tRNA synthetase (COG0495; EC 6.1.1.4): BRPE64_RS11160 (WP_016346223.1, 864 aa)
  tRNA(Leu) + L-leucine + ATP = L-leucyl-tRNA(Leu) + AMP + diphosphate
- LysU, Lysyl-tRNA synthetase (class II) (COG1190; EC 6.1.1.6): BRPE64_RS08815 (WP_016345735.1, 508 aa)
  tRNA(Lys) + L-lysine + ATP = L-lysyl-tRNA(Lys) + AMP + diphosphate
- MetG, Methionyl-tRNA synthetase (COG0143; EC 6.1.1.10): BRPE64_RS03205 (WP_016344585.1, 709 aa)
  tRNA(Met) + L-methionine + ATP = L-methionyl-tRNA(Met) + AMP + diphosphate
- PheS, Phenylalanyl-tRNA synthetase alpha subunit (COG0016; EC 6.1.1.20): BRPE64_RS05420 (WP_016345033.1, 337 aa)
  tRNA(Phe) + L-phenylalanine + ATP = L-phenylalanyl-tRNA(Phe) + AMP + diphosphate + H(+)
- PheT, Phenylalanyl-tRNA synthetase beta subunit (COG0072; EC 6.1.1.20): BRPE64_RS05425 (WP_016345034.1, 810 aa)
  tRNA(Phe) + L-phenylalanine + ATP = L-phenylalanyl-tRNA(Phe) + AMP + diphosphate + H(+)
- ProS, Prolyl-tRNA synthetase (COG0442; EC 6.1.1.15): BRPE64_RS11470 (WP_016346292.1, 578 aa)
  tRNA(Pro) + L-proline + ATP = L-prolyl-tRNA(Pro) + AMP + diphosphate
- SerS, Seryl-tRNA synthetase (COG0172; EC 6.1.1.11): BRPE64_RS03350 (WP_016344616.1, 432 aa), BRPE64_RS28355 (WP_016348424.1, 355 aa)
  (1) tRNA(Ser) + L-serine + ATP = L-seryl-tRNA(Ser) + AMP + diphosphate + H(+). (2) tRNA(Sec) + L-serine + ATP = L-seryl-tRNA(Sec) + AMP + diphosphate + H(+)
- TrpS, Tryptophanyl-tRNA synthetase (COG0180; EC 6.1.1.2): BRPE64_RS08695 (WP_016345712.1, 400 aa)
  tRNA(Trp) + L-tryptophan + ATP = L-tryptophyl-tRNA(Trp) + AMP + diphosphate + H(+)
- TyrS, Tyrosyl-tRNA synthetase (COG0162; EC 6.1.1.1): BRPE64_RS01590 (WP_016344252.1, 418 aa)
  tRNA(Tyr) + L-tyrosine + ATP = L-tyrosyl-tRNA(Tyr) + AMP + diphosphate + H(+)
- ThrS, Threonyl-tRNA synthetase (COG0441; EC 6.1.1.3): BRPE64_RS05400 (WP_044041272.1, 635 aa)
  tRNA(Thr) + L-threonine + ATP = L-threonyl-tRNA(Thr) + AMP + diphosphate + H(+)
- ValS, Valyl-tRNA synthetase (COG0525; EC 6.1.1.9): BRPE64_RS09025 (WP_016345781.1, 955 aa)
  tRNA(Val) + L-valine + ATP = L-valyl-tRNA(Val) + AMP + diphosphate
Not found in this genome: AsnS (COG0017), GRS1 (COG0423), LysS (COG1384), SepRS (COG2024)
